L-isoleucine biosynthesis in Arsenicibacter rosenii

Class: Amino-acid biosynthesis. Proteins placed by automatic annotation (unreviewed entries).

Sub-pathway: 2-oxobutanoate from L-threonine
Step 1 of 1: threonine ammonia-lyase (EC 4.3.1.19). Genes: ilvA (BLX24_24520, A0A1S2VE67)
  L-threonine = 2-oxobutanoate + NH4(+) [RHEA:22108]

Sub-pathway: L-isoleucine from 2-oxobutanoate
Step 1 of 4: acetolactate synthase (EC 2.2.1.6). Genes: BLX24_24535 (A0A1S2VCT7), BLX24_24540 (A0A1S2VCU3)
  2 pyruvate + H(+) = (2S)-2-acetolactate + CO2 [RHEA:25249]
Step 3 of 4: dihydroxy-acid dehydratase (EC 4.2.1.9). Genes: ilvD (BLX24_24545, A0A1S2VDL1)
  (2R,3R)-2,3-dihydroxy-3-methylpentanoate = (S)-3-methyl-2-oxopentanoate + H2O [RHEA:27694]
  (2R)-2,3-dihydroxy-3-methylbutanoate = 3-methyl-2-oxobutanoate + H2O [RHEA:24809]
Step 4 of 4: branched-chain-amino-acid transaminase (EC 2.6.1.42). Genes: BLX24_11390 (A0A1S2VJA7)
  L-isoleucine + 2-oxoglutarate = (S)-3-methyl-2-oxopentanoate + L-glutamate [RHEA:24801]
  L-valine + 2-oxoglutarate = 3-methyl-2-oxobutanoate + L-glutamate [RHEA:24813]
  L-leucine + 2-oxoglutarate = 4-methyl-2-oxopentanoate + L-glutamate [RHEA:18321]

Not placed at a step:
Other members. Genes: BLX24_24525 (A0A1S2VCK6)
